A KEGG organism pathway
Organism: Saccharobesus litoralis (Prokaryotes > Bacteria > other Gammaproteobacteria > Saccharobesus)
Genes are placed on KEGG's reference pathway by orthology. The organism may not use every step.

Reactions:
O-1-Alk-1-enyl-2-acyl-sn-glycero-3-phosphoethanolamine => 1-(1-Alkenyl)-sn-glycero-3-phosphoethanolamine. O-1-Alk-1-enyl-2-acyl-sn-glycero-3-phosphoethanolamine + H2O <=> 1-(1-Alkenyl)-sn-glycero-3-phosphoethanolamine + Carboxylate (R07379, EC 3.1.1.4). Catalysed by phospholipase A1/A2: C2869_11730, C2869_16460, C2869_20065.
1-Radyl-2-acyl-sn-glycero-3-phosphocholine => 1-Organyl-2-lyso-sn-glycero-3-phosphocholine. 1-Radyl-2-acyl-sn-glycero-3-phosphocholine + H2O <=> 1-Organyl-2-lyso-sn-glycero-3-phosphocholine + Carboxylate (R07387, EC 3.1.1.4). Catalysed by phospholipase A1/A2: C2869_11730, C2869_16460, C2869_20065.

This pathway is Ether lipid metabolism - Saccharobesus litoralis.
KEGG pathway cate00565
Class: Metabolism > Lipid metabolism
